# Aminobenzoate degradation - Marinobacter similis
KEGG pathway msx00627
Organism: Marinobacter similis (Prokaryotes > Bacteria > other Gammaproteobacteria > Marinobacter)
Genes are placed on KEGG's reference pathway by orthology. The organism may not use every step.
Class: Metabolism > Xenobiotics biodegradation and metabolism

## Reactions
Benzoyl phosphate => Benzoate. Benzoyl phosphate + H2O <=> Benzoate + Orthophosphate (R01421, EC 3.6.1.7). Catalysed by acylphosphatase: AU14_02725.
Crotonoyl-CoA => (S)-3-Hydroxybutanoyl-CoA. (S)-3-Hydroxybutanoyl-CoA <=> Crotonoyl-CoA + H2O (R03026, EC 4.2.1.17). Catalysed by enoyl-CoA hydratase: AU14_15340.
Benzonitrile => Benzoate. Benzonitrile + 2 H2O <=> Benzoate + Ammonia (R05591, EC 3.5.5.1). Catalysed by nitrilase: AU14_05780.
Benzamide => Benzoate. Benzamide + H2O <=> Benzoate + Ammonia (R05590, EC 3.5.1.4). Catalysed by amidase: AU14_14785.
